MapMan bin: Multi-process regulation > ppGpp (hyperphosphorylated guanylate) signalling > ppGpp synthetase (CRSH)
Species: Glycine max
Database: MapMan bin assignment (MapMan store resource 533)
Identifier: 27.13.1
Parent bin: Multi-process regulation > ppGpp (hyperphosphorylated guanylate) signalling

Genes assigned to this bin (1):
- LOC100778006 (probable GTP diphosphokinase CRSH, chloroplastic)
